Glyoxylate cycle in Rhodococcus (subgen. Prescottella) agglutinans

Class: Carbohydrate metabolism. Proteins placed by automatic annotation (unreviewed entries).

Sub-pathway: (S)-malate from isocitrate
Step 2 of 2: malate synthase (EC 2.3.3.9). Genes: glcB (EGT67_14180, A0A3S3BDB1)
  glyoxylate + acetyl-CoA + H2O = (S)-malate + CoA + H(+) [RHEA:18181]
